One subsystem of EMBL GEMs Melioribacter roseus P3M 2, a genome-scale metabolic model of Melioribacter roseus P3M 2: 3 reactions and 2 genes.
The model file names no subsystems; reactions are grouped by the subsystem or pathway that their identifiers have in BiGG, VMH, KEGG or MetaCyc, so a group may be only a fragment of its pathway.

1. Glycolate oxidase, EC 1.1.3.15
   Glycolate + O2 -> Glyoxylate + Hydrogen peroxide  (cytosol)
   Genes: WP_014855889.1

2. Glyoxylate dehydrogenase, EC 1.2.3.5
   Glyoxylate + H2O + O2 -> H+ + Hydrogen peroxide + Oxalate  (cytosol)
   Genes: WP_014857242.1

3. Serine-glyoxilate aminotransferase, EC 2.6.1.45
   Glyoxylate + L-Serine <-> Glycine + Hydroxypyruvate  (cytosol)

Genes: WP_014857242.1, WP_014855889.1

Subsystem: Glyoxylate and dicarboxylate metabolism